A KEGG organism pathway
Organism: Muscardinus avellanarius (hazel dormouse)
Derived from the reference map by orthology, which does not show that the pathway is active here.
Only part of this genome's gene assignments is listed here.

## Reaction sequence 1
(1) L-Arginine <=> Guanidinoacetate. L-Arginine + Glycine <=> L-Ornithine + Guanidinoacetate (R00565, EC 2.1.4.1). Catalysed by glycine amidinotransferase: GATM (308271245).
(2) Guanidinoacetate => Creatine. S-Adenosyl-L-methionine + Guanidinoacetate <=> S-Adenosyl-L-homocysteine + Creatine (R01883, EC 2.1.1.2). Catalysed by guanidinoacetate N-methyltransferase: GAMT (308275288).
(3) Creatine => Phosphocreatine. ATP + Creatine <=> ADP + Phosphocreatine (R01881, EC 2.7.3.2). Catalysed by creatine kinase: CKMT1B (308270742), CKMT2 (308270942), CKB (308271168).
(4) Phosphocreatine => Creatinine. Phosphocreatine <=> Creatinine + Orthophosphate (R07420). Non-enzymatic.

## Reaction sequence 2 (genes listed for only part of it)
(1) L-Glutamate => L-Glutamyl 5-phosphate. ATP + L-Glutamate <=> ADP + L-Glutamyl 5-phosphate (R00239, EC 2.7.2.11). Catalysed by delta-1-pyrroline-5-carboxylate synthetase: ALDH18A1 (308261705).
(2) L-Glutamyl 5-phosphate => L-Glutamate 5-semialdehyde. L-Glutamate 5-semialdehyde + Orthophosphate + NADP+ <=> L-Glutamyl 5-phosphate + NADPH + H+ (R03313, EC 1.2.1.41). Catalysed by delta-1-pyrroline-5-carboxylate synthetase: ALDH18A1.
(3) L-Glutamate 5-semialdehyde <=> (S)-1-Pyrroline-5-carboxylate. L-Glutamate 5-semialdehyde <=> (S)-1-Pyrroline-5-carboxylate + H2O (R03314). Non-enzymatic.
(4) (S)-1-Pyrroline-5-carboxylate <=> L-Proline. Reaction R01251.

## Further reactions
- L-Arginine => Agmatine. L-Arginine <=> Agmatine + CO2 (R00566, EC 4.1.1.19). Catalysed by arginine decarboxylase: AZIN2 (308260838).
- N4-Acetylaminobutanal => 4-Acetamidobutanoate. N4-Acetylaminobutanal + NAD+ + H2O <=> 4-Acetamidobutanoate + NADH + H+ (R05050, EC 1.2.1.3). Catalysed by aldehyde dehydrogenase family 9 member A1: ALDH9A1 (308264853).
- L-Arginine => N(omega)-Hydroxyarginine. L-Arginine + Oxygen + NADPH + H+ <=> N(omega)-Hydroxyarginine + NADP+ + H2O (R00558, EC 1.14.13.39). Catalysed by nitric-oxide synthase, brain: NOS1 (308278107); nitric-oxide synthase, inducible: NOS2 (308275647).
- N(omega)-Hydroxyarginine => Nitric oxide. NADPH + 2 N(omega)-Hydroxyarginine + 2 Oxygen + H+ <=> NADP+ + 2 Nitric oxide + 2 L-Citrulline + 2 H2O (R00111, EC 1.14.13.39). Catalysed by nitric-oxide synthase, brain: NOS1; nitric-oxide synthase, inducible: NOS2.
- 4-Aminobutanoate => 4-Guanidinobutanoate. L-Arginine + 4-Aminobutanoate <=> L-Ornithine + 4-Guanidinobutanoate (R01989, EC 2.1.4.1). Catalysed by glycine amidinotransferase: GATM.
- 4-Aminobutanoate => Homocarnosine. Homocarnosine + H2O <=> 4-Aminobutanoate + L-Histidine (R01992, EC 3.4.13.20). Catalysed by beta-Ala-His dipeptidase: CNDP1 (308276030).
- 4-Aminobutyraldehyde => 4-Aminobutanoate. 4-Aminobutyraldehyde + NADP+ + H2O <=> 4-Aminobutanoate + NADPH + H+ (R01986, EC 1.2.1.3). Catalysed by aldehyde dehydrogenase family 9 member A1: ALDH9A1.
- 4-Aminobutyraldehyde => 4-Aminobutanoate. 4-Aminobutyraldehyde + NAD+ + H2O <=> 4-Aminobutanoate + NADH + H+ (R02549, EC 1.2.1.3). Catalysed by aldehyde dehydrogenase family 9 member A1: ALDH9A1.
- L-erythro-4-Hydroxyglutamate => (4R)-4-Hydroxy-2-oxoglutarate. L-erythro-4-Hydroxyglutamate + 2-Oxoglutarate <=> (4R)-4-Hydroxy-2-oxoglutarate + L-Glutamate (R05052, EC 2.6.1.1). Catalysed by aspartate aminotransferase, mitochondrial: GOT2 (308269267).
- D-Proline => 1-Pyrroline-2-carboxylate. D-Proline + Oxygen <=> 1-Pyrroline-2-carboxylate + Hydrogen peroxide (R02894, EC 1.4.3.3). Catalysed by D-amino-acid oxidase: DAO (308277896).

Name of this pathway: Arginine and proline metabolism - Muscardinus avellanarius (hazel dormouse)
KEGG pathway mave00330
Class: Metabolism > Amino acid metabolism

## Modules complete in this genome
- Creatine pathway (M00047)
